rtn4r
Organism: Danio rerio

Receptors in cell-cell communication lists:
- adgrb1a: listed by ConnectomeDB2025; inferred from the human pair; PMID 30477585, 34758294
- adgrb3: listed by ConnectomeDB2025; inferred from the human pair; PMID 34758294